Pyridoxal 5'-phosphate salvage in Novosphingobium pentaromativorans US6-1

Class: Cofactor metabolism. Proteins placed by automatic annotation (unreviewed entries).

Sub-pathway: pyridoxal 5'-phosphate from pyridoxine 5'-phosphate
Step 1 of 1: pyridoxal 5'-phosphate synthase (EC 1.4.3.5). Genes: pdxH (NSU_1750, G6EBN0)
  pyridoxine 5'-phosphate + O2 = pyridoxal 5'-phosphate + H2O2 [RHEA:15149]
  pyridoxamine 5'-phosphate + O2 + H2O = pyridoxal 5'-phosphate + H2O2 + NH4(+) [RHEA:15817]
